Organism: Solanum lycopersicum
Source: MapMan bin assignment (PLAZA 5.0)

Genes assigned to this bin (2):
- Solyc03g110880.4
- LOC101249196 (DNA-directed RNA polymerases IV and V subunit 2-like)

MapMan bin: RNA biosynthesis > DNA-dependent RNA polymerase (Pol) complexes > Pol IV catalytic components > subunit 2
Identifier: 15.1.4.2
Parent bin: RNA biosynthesis > DNA-dependent RNA polymerase (Pol) complexes > Pol IV catalytic components
